Organism: Nocardia otitidiscaviarum. Proteins placed by automatic annotation (unreviewed entries).

Sub-pathway: L-histidine from 5-phospho-alpha-D-ribose 1-diphosphate
Step 1 of 9: ATP phosphoribosyltransferase (EC 2.4.2.17). Genes: hisG (NCTC1934_06156, A0A379JJJ0)
  1-(5-phospho-beta-D-ribosyl)-ATP + diphosphate = 5-phospho-alpha-D-ribose 1-diphosphate + ATP [RHEA:18473]
Step 2 of 9: phosphoribosyl-ATP diphosphatase (EC 3.6.1.31). Genes: hisE (NCTC1934_06157, A0A379JK53)
  1-(5-phospho-beta-D-ribosyl)-ATP + H2O = 1-(5-phospho-beta-D-ribosyl)-5'-AMP + diphosphate + H(+) [RHEA:22828]
Step 3 of 9: phosphoribosyl-AMP cyclohydrolase (EC 3.5.4.19); phosphoribosyl-ATP diphosphatase (EC 3.6.1.31). Genes: hisI (NCTC1934_05535, A0A379JI14)
  1-(5-phospho-beta-D-ribosyl)-5'-AMP + H2O = 1-(5-phospho-beta-D-ribosyl)-5-[(5-phospho-beta-D-ribosylamino)methylideneamino]imidazole-4-carboxamide [RHEA:20049]
  1-(5-phospho-beta-D-ribosyl)-ATP + H2O = 1-(5-phospho-beta-D-ribosyl)-5'-AMP + diphosphate + H(+) [RHEA:22828]
Step 4 of 9: 1-(5-phosphoribosyl)-5-[(5-phosphoribosylamino)methylideneamino]imidazole-4-carboxamide isomerase (EC 5.3.1.16). Genes: priA_2 (NCTC1934_05531, A0A379JJN8)
  1-(5-phospho-beta-D-ribosyl)-5-[(5-phospho-beta-D-ribosylamino)methylideneamino]imidazole-4-carboxamide = 5-[(5-phospho-1-deoxy-D-ribulos-1-ylimino)methylamino]-1-(5-phospho-beta-D-ribosyl)imidazole-4-carboxamide [RHEA:15469]
Step 5 of 9: imidazole glycerol-phosphate synthase (EC 4.3.2.10). Genes: hisF (NCTC1934_05533, A0A379JI94)
  5-[(5-phospho-1-deoxy-D-ribulos-1-ylimino)methylamino]-1-(5-phospho-beta-D-ribosyl)imidazole-4-carboxamide + L-glutamine = D-erythro-1-(imidazol-4-yl)glycerol 3-phosphate + 5-amino-1-(5-phospho-beta-D-ribosyl)imidazole-4-carboxamide + L-glutamate + H(+) [RHEA:24793]
Step 5 of 9: imidazole glycerol-phosphate synthase (EC 4.3.2.10); glutaminase (EC 3.5.1.2). Genes: hisH (NCTC1934_05528, A0A379JIC1)
  5-[(5-phospho-1-deoxy-D-ribulos-1-ylimino)methylamino]-1-(5-phospho-beta-D-ribosyl)imidazole-4-carboxamide + L-glutamine = D-erythro-1-(imidazol-4-yl)glycerol 3-phosphate + 5-amino-1-(5-phospho-beta-D-ribosyl)imidazole-4-carboxamide + L-glutamate + H(+) [RHEA:24793]
  L-glutamine + H2O = L-glutamate + NH4(+) [RHEA:15889]
Step 6 of 9: imidazoleglycerol-phosphate dehydratase (EC 4.2.1.19). Genes: hisB (NCTC1934_05527, A0A379JHR9)
  D-erythro-1-(imidazol-4-yl)glycerol 3-phosphate = 3-(imidazol-4-yl)-2-oxopropyl phosphate + H2O [RHEA:11040]
Step 7 of 9: histidinol-phosphate transaminase (EC 2.6.1.9). Genes: hisC (NCTC1934_05526, A0A379JI55)
  L-histidinol phosphate + 2-oxoglutarate = 3-(imidazol-4-yl)-2-oxopropyl phosphate + L-glutamate [RHEA:23744]
Step 8 of 9: histidinol-phosphatase (EC 3.1.3.15). Genes: hisN (NCTC1934_00133, A0A378Y6K0)
  L-histidinol phosphate + H2O = L-histidinol + phosphate [RHEA:14465]
Step 9 of 9: histidinol dehydrogenase (EC 1.1.1.23). Genes: hisD (NCTC1934_05525, A0A379JI04)
  L-histidinol + 2 NAD(+) + H2O = L-histidine + 2 NADH + 3 H(+) [RHEA:20641]

Pathway: L-histidine biosynthesis (amino-acid biosynthesis) in Nocardia otitidiscaviarum.
